Organism: Trochodendron aralioides
Source: MapMan bin assignment (PLAZA 5.0)

Transporter (4):
TAR629G2005, TAR622G1030, TAR374G1006, TAR636G1064

MapMan bin: Phytohormone action > cytokinin > transport
Identifier: 11.4.4
Parent bin: Phytohormone action > cytokinin
Child terms with annotated genes: Phytohormone action > cytokinin > transport > cytokinin transporter (ABCG14) (4)
